Organism: Zostera marina
Source: MapMan bin assignment (PLAZA 5.0)

Alpha (2):
Zosma02g06070, Zosma06g26290

Beta (3):
Zosma03g14750, Zosma01g38190, Zosma01g20150

MapMan bin: Carbohydrate metabolism > starch metabolism > degradation > hydrolysis and phosphorolysis > amylase activities
Identifier: 3.2.3.3.1
Parent bin: Carbohydrate metabolism > starch metabolism > degradation > hydrolysis and phosphorolysis
Child terms with annotated genes: Carbohydrate metabolism > starch metabolism > degradation > hydrolysis and phosphorolysis > amylase activities > alpha amylase (2); Carbohydrate metabolism > starch metabolism > degradation > hydrolysis and phosphorolysis > amylase activities > beta amylase (3)
